External stimuli response > salinity > gibberellin-abscisic acid signalling pathways crosstalk > transcription factor (DELLA)
Lotus japonicus, MapMan bin assignment (PLAZA 5.0)

Identifier: 26.6.2.1
Parent bin: External stimuli response > salinity > gibberellin-abscisic acid signalling pathways crosstalk

Genes assigned to this bin (3):
- Lj1g0026485
- Lj4g0007832
- Lj6g0011980
